L-methionine biosynthesis via de novo pathway in Aeromicrobium marinum DSM 15272

Class: Amino-acid biosynthesis. Proteins placed by automatic annotation (unreviewed entries).

Sub-pathway: L-homoserine from L-aspartate
Step 1 of 3: aspartate kinase (EC 2.7.2.4). Genes: HMPREF0063_11649 (E2SC90)
  L-aspartate + ATP = 4-phospho-L-aspartate + ADP [RHEA:23776]
Step 2 of 3: aspartate-semialdehyde dehydrogenase (EC 1.2.1.11). Genes: asd (HMPREF0063_11648, E2SC89)
  L-aspartate 4-semialdehyde + phosphate + NADP(+) = 4-phospho-L-aspartate + NADPH + H(+) [RHEA:24284]
Step 3 of 3: homoserine dehydrogenase (EC 1.1.1.3). Genes: HMPREF0063_12202 (E2SCP0)
  L-homoserine + NAD(+) = L-aspartate 4-semialdehyde + NADH + H(+) [RHEA:15757]
  L-homoserine + NADP(+) = L-aspartate 4-semialdehyde + NADPH + H(+) [RHEA:15761]

Sub-pathway: L-methionine from L-homocysteine (MetH route)
Step 1 of 1: methionine synthase (EC 2.1.1.13). Genes: metH (HMPREF0063_10759, E2S9W9)
  (6S)-5-methyl-5,6,7,8-tetrahydrofolate + L-homocysteine = (6S)-5,6,7,8-tetrahydrofolate + L-methionine [RHEA:11172]

Sub-pathway: O-acetyl-L-homoserine from L-homoserine
Step 1 of 1: homoserine O-acetyltransferase (EC 2.3.1.31). Genes: metX (HMPREF0063_10311, E2S8F4)
  L-homoserine + acetyl-CoA = O-acetyl-L-homoserine + CoA [RHEA:13701]
